A KEGG organism pathway
Organism: Chlamydia psittaci 6BC (Prokaryotes > Bacteria > Chlamydiota > Chlamydia)
Projected from a reference pathway through KEGG orthologs, so not all of it need apply to this organism.

## Reactions
Sulfite <=> Hydrogen sulfide. Hydrogen sulfide + 3 NADP+ + 3 H2O <=> Sulfite + 3 NADPH + 3 H+ (R00858, EC 1.8.1.2). Catalysed by sulfite reductase (NADPH) flavoprotein alpha-component: G5O_0221.
3'-Phosphoadenylyl sulfate => Adenylyl sulfate. 3'-Phosphoadenylyl sulfate + H2O <=> Adenylyl sulfate + Orthophosphate (R00508, EC 3.1.3.7). Catalysed by 3'(2'), 5'-bisphosphate nucleotidase: G5O_0886.

Name of this pathway: Sulfur metabolism - Chlamydia psittaci 6BC
KEGG pathway chb00920
Class: Metabolism > Energy metabolism
